Protein modification > phosphorylation > protein aspartate phosphatase superfamily > FCP phosphatase families > subcluster J phosphatase
Petunia axillaris, MapMan bin assignment (PLAZA 5.0)

Identifier: 18.4.26.1.8
Parent bin: Protein modification > phosphorylation > protein aspartate phosphatase superfamily > FCP phosphatase families

Genes assigned to this bin (1):
- Peaxi162Scf00011g00742
